Carbon fixation in photosynthetic organisms - Cucumis sativus (cucumber)
KEGG pathway csv00710
Organism: Cucumis sativus (cucumber) (Eukaryotes > Plants > Eudicots > Cucumber family)
Projected from a reference pathway through KEGG orthologs, so not all of it need apply to this organism.
Class: Metabolism > Energy metabolism

[Reductive pentose phosphate cycle (Calvin cycle) (module M00165, complete in this genome)]
Step 1: CO2 + D-Ribulose 1,5-bisphosphate => 3-Phospho-D-glycerate. D-Ribulose 1,5-bisphosphate + CO2 + H2O <=> 2 3-Phospho-D-glycerate (R00024, EC 4.1.1.39). Catalysed by ribulose-bisphosphate carboxylase large chain: rbcL (3429289); ribulose-bisphosphate carboxylase small chain: RBCS (101219300).
Step 2: 3-Phospho-D-glycerate => 3-Phospho-D-glyceroyl phosphate. ATP + 3-Phospho-D-glycerate <=> ADP + 3-Phospho-D-glyceroyl phosphate (R01512, EC 2.7.2.3). Catalysed by phosphoglycerate kinase: 101215513, 101215670, 101219631.
Step 3: 3-Phospho-D-glyceroyl phosphate => D-Glyceraldehyde 3-phosphate. D-Glyceraldehyde 3-phosphate + Orthophosphate + NAD+ <=> 3-Phospho-D-glyceroyl phosphate + NADH + H+ (R01061, EC 1.2.1.12). Catalysed by glyceraldehyde 3-phosphate dehydrogenase (phosphorylating): 101203472, 101213074, 101213319, 101214545, 101215988. Alternatively: D-Glyceraldehyde 3-phosphate + Orthophosphate + NADP+ <=> 3-Phospho-D-glyceroyl phosphate + NADPH + H+ (R01063, EC 1.2.1.13). Catalysed by glyceraldehyde-3-phosphate dehydrogenase (NADP+) (phosphorylating): GAPDH (101202856), 101205112.
Step 4: D-Glyceraldehyde 3-phosphate <=> Glycerone phosphate (R01015, EC 5.3.1.1). Catalysed by triosephosphate isomerase (TIM): 101202773, 101213372, 101218311.
Step 5: D-Glyceraldehyde 3-phosphate + Glycerone phosphate => D-Fructose 1,6-bisphosphate. D-Fructose 1,6-bisphosphate <=> Glycerone phosphate + D-Glyceraldehyde 3-phosphate (R01068, EC 4.1.2.13). Catalysed by fructose-bisphosphate aldolase, class I: 101204323, 101209044, 101209429, 101218080, 101219476.
Step 6: D-Fructose 1,6-bisphosphate => D-Fructose 6-phosphate. D-Fructose 1,6-bisphosphate + H2O <=> D-Fructose 6-phosphate + Orthophosphate (R00762, EC 3.1.3.11). Catalysed by fructose-1,6-bisphosphatase I: 101205576, 101206118, 101211447, 101211927.
Step 7: D-Fructose 6-phosphate + D-Glyceraldehyde 3-phosphate <=> D-Erythrose 4-phosphate + D-Xylulose 5-phosphate (R01067, EC 2.2.1.1). Catalysed by transketolase: 101206943, TK (101215805).
Step 8: D-Erythrose 4-phosphate + Glycerone phosphate => Sedoheptulose 1,7-bisphosphate. Sedoheptulose 1,7-bisphosphate <=> Glycerone phosphate + D-Erythrose 4-phosphate (R01829, EC 4.1.2.13). Catalysed by fructose-bisphosphate aldolase, class I: 101204323, 101209044, 101209429, 101218080, 101219476.
Step 9: From the product of step 7: D-Erythrose 4-phosphate + D-Fructose 6-phosphate => Sedoheptulose 7-phosphate + D-Glyceraldehyde 3-phosphate. Sedoheptulose 7-phosphate + D-Glyceraldehyde 3-phosphate <=> D-Erythrose 4-phosphate + D-Fructose 6-phosphate (R08575, EC 2.2.1.2). Catalysed by transaldolase: 101205302, 101215470.
Step 10: From the product of step 8: Sedoheptulose 1,7-bisphosphate => Sedoheptulose 7-phosphate. Sedoheptulose 1,7-bisphosphate + H2O <=> Sedoheptulose 7-phosphate + Orthophosphate (R01845, EC 3.1.3.37). Catalysed by sedoheptulose-bisphosphatase: SBPASE (101209723).
Step 11: Sedoheptulose 7-phosphate + D-Glyceraldehyde 3-phosphate <=> D-Ribose 5-phosphate + D-Xylulose 5-phosphate (R01641, EC 2.2.1.1). Catalysed by transketolase: 101206943, TK.
Step 12: D-Ribose 5-phosphate <=> D-Ribulose 5-phosphate (R01056, EC 5.3.1.6). Catalysed by ribose 5-phosphate isomerase A: 101211316, 101212988, 101214374, 101221375.
Step 13: From the product of step 11: D-Xylulose 5-phosphate => D-Ribulose 5-phosphate. D-Ribulose 5-phosphate <=> D-Xylulose 5-phosphate (R01529, EC 5.1.3.1). Catalysed by ribulose-phosphate 3-epimerase: 101209273, 101219871.
Step 14: D-Ribulose 5-phosphate => D-Ribulose 1,5-bisphosphate. ATP + D-Ribulose 5-phosphate <=> ADP + D-Ribulose 1,5-bisphosphate (R01523, EC 2.7.1.19). Catalysed by phosphoribulokinase: 101208330, 101220055.

[C4-dicarboxylic acid cycle, NAD - malic enzyme type (module M00171, complete in this genome)]
Step 1: Phosphoenolpyruvate => Oxaloacetate. Orthophosphate + Oxaloacetate <=> H2O + Phosphoenolpyruvate + CO2 (R00345, EC 4.1.1.31). Catalysed by phosphoenolpyruvate carboxylase: PPC2 (101208202), 101208329, PPC3 (101216256).
Step 2: Oxaloacetate <=> L-Aspartate. L-Aspartate + 2-Oxoglutarate <=> Oxaloacetate + L-Glutamate (R00355, EC 2.6.1.1). Catalysed by aspartate aminotransferase, cytoplasmic: 101213892; aspartate aminotransferase, mitochondrial: 101209562, 101217299.
Step 3: L-Aspartate <=> Oxaloacetate. Reaction R00355 (101213892, 101209562, 101217299), as in step 2 of module M00171.
Step 4: Oxaloacetate => (S)-Malate. (S)-Malate + NAD+ <=> Oxaloacetate + NADH + H+ (R00342, EC 1.1.1.37). Catalysed by malate dehydrogenase: 101204387, 101221189; malate dehydrogenase: 101207078, 101213903, 101214377, 101219252.
Step 5: (S)-Malate => Pyruvate. (S)-Malate + NAD+ <=> Pyruvate + CO2 + NADH + H+ (R00214, EC 1.1.1.39). Catalysed by malate dehydrogenase (decarboxylating): 101204181, 101212275, 116403313, 116406292.
Step 6: Pyruvate <=> L-Alanine. L-Alanine + 2-Oxoglutarate <=> Pyruvate + L-Glutamate (R00258, EC 2.6.1.2). Catalysed by alanine transaminase: 101207254, 101212146; glutamate--glyoxylate aminotransferase: 101207914, 101213570, 101220645.
Step 7: L-Alanine <=> Pyruvate. Reaction R00258 (101207254, 101212146, 101207914, 101213570, 101220645), as in step 6 of module M00171.
Step 8: Pyruvate => Phosphoenolpyruvate. ATP + Pyruvate + Orthophosphate <=> AMP + Phosphoenolpyruvate + Diphosphate (R00206, EC 2.7.9.1). Catalysed by pyruvate, orthophosphate dikinase: 101214608.

[C4-dicarboxylic acid cycle, NADP - malic enzyme type (module M00172, complete in this genome)]
Step 1: Phosphoenolpyruvate => Oxaloacetate. Reaction R00345 (PPC2, 101208329, PPC3), as in step 1 of module M00171.
Step 2: Oxaloacetate => (S)-Malate. (S)-Malate + NADP+ <=> Oxaloacetate + NADPH + H+ (R00343, EC 1.1.1.82). Catalysed by malate dehydrogenase (NADP+): 101211170.
Step 3: (S)-Malate <=> Pyruvate + CO2. (S)-Malate + NADP+ <=> Pyruvate + CO2 + NADPH + H+ (R00216, EC 1.1.1.40). Catalysed by malate dehydrogenase (oxaloacetate-decarboxylating)(NADP+): 101214072, 101214108, 101218724, 101219936.
Step 4: Pyruvate => Phosphoenolpyruvate. Reaction R00206 (101214608), as in step 8 of module M00171.

[Further reactions]
  Oxaloacetate => Phosphoenolpyruvate. ATP + Oxaloacetate <=> ADP + Phosphoenolpyruvate + CO2 (R00341, EC 4.1.1.49). Catalysed by phosphoenolpyruvate carboxykinase (ATP): 101220209, 101222382.

[Compounds on the reference map, across all species]
H2O; CO2; Pyruvate; Oxaloacetate; L-Alanine; L-Aspartate; Phosphoenolpyruvate; D-Fructose 6-phosphate; Glycerone phosphate; D-Ribose 5-phosphate; D-Glyceraldehyde 3-phosphate; (S)-Malate; 3-Phospho-D-glycerate; D-Ribulose 5-phosphate; D-Xylulose 5-phosphate; 3-Phospho-D-glyceroyl phosphate; D-Erythrose 4-phosphate; D-Fructose 1,6-bisphosphate; Sedoheptulose 1,7-bisphosphate; D-Ribulose 1,5-bisphosphate; Sedoheptulose 7-phosphate

[Modules complete in this genome]
  C4-dicarboxylic acid cycle, phosphoenolpyruvate carboxykinase type (M00170)
  C4-dicarboxylic acid cycle, NAD - malic enzyme type (M00171)
  C4-dicarboxylic acid cycle, NADP - malic enzyme type (M00172)
  CAM (Crassulacean acid metabolism), dark (M00168)
  Reductive pentose phosphate cycle (Calvin cycle) (M00165)
  CAM (Crassulacean acid metabolism), light (M00169)

[Related pathways]
  Glycolysis / Gluconeogenesis; Phenylalanine, tyrosine and tryptophan biosynthesis; Glyoxylate and dicarboxylate metabolism
